Organism: Thermoanaerobacterium xylanolyticum LX-11. Proteins placed by automatic annotation (unreviewed entries).

Other members. Genes: Thexy_1941 (F6BJL4)

Pathway: L-histidine degradation into L-glutamate (amino-acid degradation) in Thermoanaerobacterium xylanolyticum LX-11.
